Pathway: Sphingolipid metabolism - Camellia sinensis (tea plant)
KEGG pathway csin00600
Organism: Camellia sinensis (tea plant) (Eukaryotes > Plants > Eudicots > Tea family)
Derived from the reference map by orthology, which does not show that the pathway is active here.
Class: Metabolism > Lipid metabolism

## Sphingosine biosynthesis (module M00099, complete in this genome)
1) Palmitoyl-CoA => 3-Dehydrosphinganine. Palmitoyl-CoA + L-Serine <=> 3-Dehydrosphinganine + CoA + CO2 (R01281, EC 2.3.1.50). Catalysed by serine palmitoyltransferase: 114261584, 114285736, 114310832, 114312089.
2) 3-Dehydrosphinganine => Sphinganine. Sphinganine + NADP+ <=> 3-Dehydrosphinganine + NADPH + H+ (R02978, EC 1.1.1.102). Catalysed by 3-dehydrosphinganine reductase: TSC10A (114284435).
3) Sphinganine => Dihydroceramide. Acyl-CoA + Sphinganine <=> CoA + Dihydroceramide (R06517, EC 2.3.1.291, 2.3.1.297). Catalysed by very-long-chain ceramide synthase: 114268189, 114271794, 114283433; ceramide synthase: LOH2 (114264035).
4) Dihydroceramide => N-Acylsphingosine. Dihydroceramide + 2 Ferrocytochrome b5 + Oxygen + 2 H+ <=> N-Acylsphingosine + 2 Ferricytochrome b5 + 2 H2O (R06519, EC 1.14.19.17). Catalysed by sphingolipid 4-desaturase/C4-monooxygenase: 114287006, 114305159, 114318032.
5) N-Acylsphingosine => Sphingosine. N-Acylsphingosine + H2O <=> Fatty acid + Sphingosine (R01494, EC 3.5.1.23). Catalysed by neutral ceramidase: 114265666, 114270219, 114315237.

## Sphingosine degradation (module M00100, complete in this genome)
1) Sphingosine => Sphingosine 1-phosphate. Sphingosine + ATP <=> Sphingosine 1-phosphate + ADP (R01926, EC 2.7.1.91). Catalysed by sphingosine kinase: 114260833.
2) Sphingosine 1-phosphate => Ethanolamine phosphate. Sphingosine 1-phosphate <=> Ethanolamine phosphate + Hexadecenal (R06516, EC 4.1.2.27). Catalysed by sphinganine-1-phosphate aldolase: DPL1 (114280194).

## Further reactions
* Dihydroceramide => Sphinganine. Dihydroceramide + H2O <=> Fatty acid + Sphinganine (R06518, EC 3.5.1.23). Catalysed by dihydroceramidase: 114256589, 114300984, 114303456; neutral ceramidase: 114265666, 114270219, 114315237.
* Sphinganine => Sphinganine 1-phosphate. ATP + Sphinganine <=> ADP + Sphinganine 1-phosphate (R02976, EC 2.7.1.91). Catalysed by sphingosine kinase: 114260833.
* Sphinganine 1-phosphate => Ethanolamine phosphate. Sphinganine 1-phosphate <=> Ethanolamine phosphate + Hexadecanal (R02464, EC 4.1.2.27). Catalysed by sphinganine-1-phosphate aldolase: DPL1.
* Sphinganine => Phytosphingosine. Sphinganine + 2 Ferrocytochrome b5 + Oxygen + 2 H+ <=> Phytosphingosine + 2 Ferricytochrome b5 + H2O (R06525, EC 1.14.18.5). Catalysed by sphinganine C4-monooxygenase: SBH2 (114263554), 114265307, 114288185.
* Phytoceramide => Phytosphingosine. Phytoceramide + H2O <=> Fatty acid + Phytosphingosine (R06528, EC 3.5.1.23). Catalysed by neutral ceramidase: 114265666, 114270219, 114315237.
* Dihydroceramide => Phytoceramide. Dihydroceramide + 2 Ferrocytochrome b5 + Oxygen + 2 H+ <=> Phytoceramide + 2 Ferricytochrome b5 + H2O (R06526, EC 1.14.18.5). Catalysed by sphinganine C4-monooxygenase: SBH2, 114265307, 114288185.
* N-Acylsphingosine => Ceramide 1-phosphate. ATP + N-Acylsphingosine <=> ADP + Ceramide 1-phosphate (R01495, EC 2.7.1.138). Catalysed by ceramide kinase: ACD5 (114314898).
* Digalactosylceramide => Galactosylceramide. Digalactosylceramide + H2O <=> Galactosylceramide + D-Galactose (R04019, EC 3.2.1.22). Catalysed by alpha-galactosidase: 114257936, 114275091, 114275092, 114290167, 114309604, 114320631.
* Sphingosine => N-Acylsphingosine. Acyl-CoA + Sphingosine <=> CoA + N-Acylsphingosine (R01496, EC 2.3.1.291, 2.3.1.297). Catalysed by very-long-chain ceramide synthase: 114268189, 114271794, 114283433; ceramide synthase: LOH2.
* Glucosylceramide => N-Acylsphingosine. Glucosylceramide + H2O <=> D-Glucose + N-Acylsphingosine (R01498, EC 3.2.1.45). Catalysed by non-lysosomal glucosylceramidase: 114266894, 114287272, 114296073.
* Lactosylceramide => Glucosylceramide. Lactosylceramide + H2O <=> Glucosylceramide + D-Galactose (R03355, EC 3.2.1.23). Catalysed by beta-galactosidase: 114271052; beta-galactosidase: BGAL17 (114321000).
* Gangliotriaosylceramide-II3 sulfate => Lactosylceramide sulfate. Gangliotriaosylceramide-II3 sulfate + H2O <=> Lactosylceramide sulfate + N-Acetyl-D-galactosamine (R12963, EC 3.2.1.52). Catalysed by hexosaminidase: 114268197, HEXO1 (114275041), 114300445, 114305419.
* Globoside => alpha-D-Galactosyl-(1->4)-beta-D-galactosyl-(1->4)-beta-D-glucosyl-(1<->1)-ceramide. alpha-D-Galactosyl-(1->4)-beta-D-galactosyl-(1->4)-beta-D-glucosyl-(1<->1)-ceramide + N-Acetyl-D-galactosamine <=> Globoside + H2O (R04184, EC 3.2.1.52). Catalysed by hexosaminidase: 114268197, HEXO1, 114300445, 114305419.
* alpha-D-Galactosyl-(1->4)-beta-D-galactosyl-(1->4)-beta-D-glucosyl-(1<->1)-ceramide => Lactosylceramide. alpha-D-Galactosyl-(1->4)-beta-D-galactosyl-(1->4)-beta-D-glucosyl-(1<->1)-ceramide + H2O <=> D-Galactose + Lactosylceramide (R03618, EC 3.2.1.22). Catalysed by alpha-galactosidase: 114257936, 114275091, 114275092, 114290167, 114309604, 114320631.
* D-Galactosyl-N-acetyl-D-galactosaminyl-(N-acetylneuraminyl)-D-galactosyl-D-glucosylceramide => N-Acetyl-D-galactosaminyl-(N-acetylneuraminyl)-D-galactosyl-D-glucosylceramide. D-Galactosyl-N-acetyl-D-galactosaminyl-(N-acetylneuraminyl)-D-galactosyl-D-glucosylceramide + H2O <=> N-Acetyl-D-galactosaminyl-(N-acetylneuraminyl)-D-galactosyl-D-glucosylceramide + D-Galactose (R04633, EC 3.2.1.23). Catalysed by beta-galactosidase: BGAL17.
* N-Acetyl-D-galactosaminyl-(N-acetylneuraminyl)-D-galactosyl-D-glucosylceramide => GM3. N-Acetyl-D-galactosaminyl-(N-acetylneuraminyl)-D-galactosyl-D-glucosylceramide + H2O <=> GM3 + N-Acetyl-D-galactosamine (R04586, EC 3.2.1.52). Catalysed by hexosaminidase: 114268197, HEXO1, 114300445, 114305419.
* GA1 => GA2. GA1 + H2O <=> GA2 + D-Galactose (R05112, EC 3.2.1.23). Catalysed by beta-galactosidase: BGAL17.
* GA2 => Lactosylceramide. GA2 + H2O <=> Lactosylceramide + N-Acetyl-D-galactosamine (R03492, EC 3.2.1.52). Catalysed by hexosaminidase: 114268197, HEXO1, 114300445, 114305419.
* D-Glucosylsphingosine => Sphingosine. D-Glucosylsphingosine + H2O <=> D-Glucose + Sphingosine (R13178, EC 3.2.1.45). Catalysed by non-lysosomal glucosylceramidase: 114266894, 114287272, 114296073.

## Other genes on the map
* 114267524: saposin [K12382]
* 114270386: saposin [K12382]
* 114282515: saposin [K12382]
* 114292381: saposin [K12382]

## Compounds on the reference map, across all species
L-Serine; Palmitoyl-CoA; N-Acylsphingosine; Sphingosine; Ethanolamine phosphate; Sphingomyelin; Sphinganine; Sphinganine 1-phosphate; Glucosylceramide; Lactosylceramide; Psychosine; Galactosylceramide; 3-Dehydrosphinganine; Ceramide 1-phosphate; D-Glucosylsphingosine; Globoside; Lactosylceramide sulfate; Sphingosyl-phosphocholine; GM3; alpha-D-Galactosyl-(1->4)-beta-D-galactosyl-(1->4)-beta-D-glucosyl-(1<->1)-ceramide; N-Acetyl-D-galactosaminyl-(N-acetylneuraminyl)-D-galactosyl-D-glucosylceramide; D-Galactosyl-N-acetyl-D-galactosaminyl-(N-acetylneuraminyl)-D-galactosyl-D-glucosylceramide; Ceramide 2-aminoethylphosphonate; Ceramide phosphoethanolamine; Sphingosine 1-phosphate; Sulfatide; Digalactosylceramide; Digalactosylceramide sulfate; GM4; GA2; GA1; Dihydroceramide; Phytosphingosine; Phytoceramide; Gangliotriaosylceramide-II3 sulfate; Oxidized ceramide

## Modules complete in this genome
* Sphingosine biosynthesis (M00099)
* Sphingosine degradation (M00100)
* Ceramide biosynthesis (M00094)

## Related pathways
* Glycine, serine and threonine metabolism; Glycosphingolipid biosynthesis - lacto and neolacto series; Glycosphingolipid biosynthesis - globo and isoglobo series; Glycosphingolipid biosynthesis - ganglio series
